MapMan bin: Cell cycle organisation > mitosis and meiosis > meiotic recombination > meiotic double strand break initiation > meiotic topoisomerase-VI complex > component a/SPO11
Species: Oropetium thomaeum
Database: MapMan bin assignment (PLAZA 5.0)
Identifier: 13.3.5.2.1.1
Parent bin: Cell cycle organisation > mitosis and meiosis > meiotic recombination > meiotic double strand break initiation > meiotic topoisomerase-VI complex

Genes assigned to this bin (2):
- Ot_Chr9_g23142
- Ot_Chr4_g07593
